C5-Branched dibasic acid metabolism - Vreelandella sulfidaeris
KEGG pathway hsr00660
Organism: Vreelandella sulfidaeris (Prokaryotes > Bacteria > other Gammaproteobacteria > Vreelandella)
Projected from a reference pathway through KEGG orthologs, so not all of it need apply to this organism.
Class: Metabolism > Carbohydrate metabolism

[Isoleucine biosynthesis, pyruvate => 2-oxobutanoate (module M00535, partly present)]
1. Pyruvate => (R)-2-Methylmalate. Reaction R07399. No gene is listed for this step.
2. (R)-2-Methylmalate <=> 2-Methylmaleate. (R)-2-Methylmalate <=> 2-Methylmaleate + H2O (R03896, EC 4.2.1.35). Catalysed by 3-isopropylmalate/(R)-2-methylmalate dehydratase large subunit: leuC (HSBAA_37290); 3-isopropylmalate/(R)-2-methylmalate dehydratase small subunit: leuD (HSBAA_37280).
3. 2-Methylmaleate <=> D-erythro-3-Methylmalate. 2-Methylmaleate + H2O <=> D-erythro-3-Methylmalate (R03898, EC 4.2.1.35). Catalysed by 3-isopropylmalate/(R)-2-methylmalate dehydratase large subunit: leuC; 3-isopropylmalate/(R)-2-methylmalate dehydratase small subunit: leuD.
4. D-erythro-3-Methylmalate <=> 2-Oxobutanoate. 2-Oxobutanoate + CO2 + NADH + H+ <=> D-erythro-3-Methylmalate + NAD+ (R00994, EC 1.1.1.85). Catalysed by 3-isopropylmalate dehydrogenase: leuB (HSBAA_37260).

[Further reactions]
* Pyruvate => (S)-2-Acetolactate. (S)-2-Acetolactate + CO2 <=> 2 Pyruvate (R00226, EC 2.2.1.6). Catalysed by acetolactate synthase I/II/III large subunit: HSBAA_57660; acetolactate synthase I/III small subunit: ilvH (HSBAA_55040).
* Itaconate <=> Itaconyl-CoA. ATP + Itaconate + CoA <=> ADP + Orthophosphate + Itaconyl-CoA (R02404, EC 6.2.1.5). Catalysed by succinyl-CoA synthetase alpha subunit: HSBAA_16890, HSBAA_16900; succinyl-CoA synthetase beta subunit: HSBAA_16870.
